One subsystem of AGORA2 Acidaminococcus fermentans DSM 20731, a genome-scale metabolic model of Acidaminococcus fermentans DSM 20731, version 2.01: 18 reactions and 4 genes.

reaction | equation | compartment | EC | gene rule | PMID
Hydrolysis of L-alanyl-L-aspartate | L-alanyl-L-aspartate + Water <=> L-alanine + L-aspartate | cytosol | 3.4.11.23 | g.2555.peg.453 or g.2555.peg.2030 or (g.2555.peg.120 or g.2555.peg.1057) | -
Hydrolysis of L-alanyl-L-glutamine | L-alanyl-L-glutamine + Water <=> L-alanine + L-glutamine | cytosol | 3.4.11.23 | g.2555.peg.453 or g.2555.peg.2030 or (g.2555.peg.120 or g.2555.peg.1057) | -
Hydrolysis of L-alanyl-L-glutamate | L-alanyl-L-glutamate + Water <=> L-alanine + L-glutamate | cytosol | 3.4.11.23 | g.2555.peg.453 or g.2555.peg.2030 or (g.2555.peg.120 or g.2555.peg.1057) | -
Hydrolysis of L-alanylglycine | L-alanylglycine + Water <=> L-alanine + Glycine | cytosol | 3.4.11.23 | g.2555.peg.453 or g.2555.peg.2030 or (g.2555.peg.1057 or g.2555.peg.120) | -
Hydrolysis of L-alanyl-L-histidine | L-alanyl-L-histidine + Water <=> L-alanine + L-histidine | cytosol | 3.4.11.23 | g.2555.peg.453 or g.2555.peg.2030 or (g.2555.peg.120 or g.2555.peg.1057) | -
Hydrolysis of L-alanyl-L-leucine | L-alanyl-L-leucine + Water <=> L-alanine + L-leucine | cytosol | 3.4.11.23 | g.2555.peg.453 or g.2555.peg.2030 or (g.2555.peg.1057 or g.2555.peg.120) | -
Hydrolysis of L-alanyl-L-threonine | L-alanyl-L-threonine + Water <=> L-alanine + L-threonine | cytosol | 3.4.11.23 | g.2555.peg.453 or g.2555.peg.2030 or (g.2555.peg.120 or g.2555.peg.1057) | -
Hydrolysis of L-methionyl-L-alanine | Water + L-methionyl-L-alanine <=> L-alanine + L-methionine | cytosol | 3.4.11.23 | g.2555.peg.453 or g.2555.peg.2030 or (g.2555.peg.120 or g.2555.peg.1057) | -
Hydrolysis of Glycyl-L-methionine | Glycyl-L-methionine + Water <=> Glycine + L-methionine | cytosol | 3.4.11.23 | g.2555.peg.453 or g.2555.peg.2030 or (g.2555.peg.1057 or g.2555.peg.120) | -
Hydrolysis of Glycyl-L-asparagine | Glycyl-L-asparagine + Water <=> L-asparagine + Glycine | cytosol | 3.4.11.23 | g.2555.peg.453 or g.2555.peg.2030 or (g.2555.peg.1057 or g.2555.peg.120) | -
Hydrolysis of Glycyl-L-aspartate | Glycyl-L-aspartate + Water <=> L-aspartate + Glycine | cytosol | 3.4.11.23 | g.2555.peg.453 or g.2555.peg.2030 or (g.2555.peg.120 or g.2555.peg.1057) | -
Hydrolysis of Glycyl-L-glutamine | Glycyl-L-glutamine + Water <=> L-glutamine + Glycine | cytosol | 3.4.11.23 | g.2555.peg.453 or g.2555.peg.2030 or (g.2555.peg.120 or g.2555.peg.1057) | -
Hydrolysis of Glycyl-L-glutamate | Glycyl-L-glutamate + Water <=> L-glutamate + Glycine | cytosol | 3.4.11.23 | g.2555.peg.453 or g.2555.peg.2030 or (g.2555.peg.1057 or g.2555.peg.120) | -
Hydrolysis of Glycylleucine | Glycylleucine + Water <=> Glycine + L-leucine | cytosol | 3.4.11.2 | g.2555.peg.453 or g.2555.peg.2030 or (g.2555.peg.120 or g.2555.peg.1057) | -
Hydrolysis of Glycylphenylalanine | Glycylphenylalanine + Water <=> Glycine + L-phenylalanine | cytosol | 3.4.11.2 | g.2555.peg.453 or g.2555.peg.2030 or (g.2555.peg.1057 or g.2555.peg.120) | -
Hydrolysis of Prolylglycine | Glycylproline + Water <=> Glycine + L-proline | cytosol | 3.4.13.18 | g.2555.peg.453 or g.2555.peg.2030 or (g.2555.peg.1057 or g.2555.peg.120) | -
Hydrolysis of Glycyl-L-tyrosine | Glycyl-L-tyrosine + Water <=> Glycine + L-tyrosine | cytosol | 3.4.11.23 | g.2555.peg.453 or g.2555.peg.2030 or (g.2555.peg.1057 or g.2555.peg.120) | -
Gly-Cys aminopeptidase | Gly-Cys + Water => L-cysteine + Glycine | cytosol | - | g.2555.peg.453 or g.2555.peg.2030 or (g.2555.peg.1057 or g.2555.peg.120) | -

Subsystem: Peptide metabolism